Pathway: Nitrotoluene degradation - Desulfobulbus oligotrophicus
KEGG pathway dog00633
Organism: Desulfobulbus oligotrophicus (Prokaryotes > Bacteria > Thermodesulfobacteriota > Desulfobulbus)
Derived from the reference map by orthology, which does not show that the pathway is active here.
Class: Metabolism > Xenobiotics biodegradation and metabolism

Reactions
- Trinitrotoluene => 4-Hydroxylamino-2,6-dinitrotoluene. Trinitrotoluene + 2 NADPH + 2 H+ <=> 4-Hydroxylamino-2,6-dinitrotoluene + 2 NADP+ + H2O (R08014, EC 1.-.-.-). Catalysed by N-ethylmaleimide reductase: HP555_11310.
- 2,4-Diamino-6-nitrotoluene <=> 2,4-Diamino-6-hydroxylaminotoluene (R08034, EC 1.12.99.6). Catalysed by hydrogenase large subunit: HP555_00990; hydrogenase small subunit: HP555_01000.
- 2,4-Diamino-6-hydroxylaminotoluene <=> 2,4,6-Triaminotoluene (R08035, EC 1.8.1.22). Catalysed by dissimilatory sulfite reductase alpha subunit: dsrA (HP555_06390); dissimilatory sulfite reductase beta subunit: dsrB (HP555_06395).
- Trinitrotoluene => 4-Hydroxylamino-2,6-dinitrotoluene. Trinitrotoluene + 2 NADH + 2 H+ <=> 4-Hydroxylamino-2,6-dinitrotoluene + 2 NAD+ + H2O (R08017, EC 1.-.-.-). Catalysed by N-ethylmaleimide reductase: HP555_11310.
- Trinitrotoluene => 2-Hydroxylamino-4,6-dinitrotoluene. Trinitrotoluene + 2 NADH + 2 H+ <=> 2-Hydroxylamino-4,6-dinitrotoluene + 2 NAD+ + H2O (R08042, EC 1.-.-.-). Catalysed by N-ethylmaleimide reductase: HP555_11310.
